Organism: Polynucleobacter antarcticus. Proteins placed by automatic annotation (unreviewed entries).

Member: acyl phosphate:glycerol-3-phosphate acyltransferase (EC 2.3.1.275). Genes: plsY (DCO16_01455, A0A6M9PPN0)
  an acyl phosphate + sn-glycerol 3-phosphate = a 1-acyl-sn-glycero-3-phosphate + phosphate [RHEA:34075]
Member: phosphate acyltransferase (EC 2.3.1.274). Genes: plsX (DCO16_08275, A0A6M9PUB8)
  a fatty acyl-[ACP] + phosphate = an acyl phosphate + holo-[ACP] [RHEA:42292]

Pathway: phospholipid metabolism (lipid metabolism) in Polynucleobacter antarcticus.
